Tmed5
Organism: Mus musculus (translated from human by orthology)
Identifier: Q9CXE7
Protein name: Transmembrane emp24 domain-containing protein 5

Regulation collected from pathway and interaction resources:
Wnt7b (Protein Wnt-7b) acts on Tmed5 [CellTalkDB; PMID 30394198]
E2f4 (Transcription factor E2F4) regulates transcription of Tmed5 [HTRIdb; PMID 17531812]